Protoheme biosynthesis in Ustilago bromivora

Class: Porphyrin-containing compound metabolism. Proteins placed by automatic annotation (unreviewed entries).

Other members. Genes: UBRO2_00377 (A0A1K0H9H4)
